# Glycolysis / Gluconeogenesis - Mycolicibacterium fallax
KEGG pathway mfx00010
Organism: Mycolicibacterium fallax (Prokaryotes > Bacteria > Actinomycetota > Mycolicibacterium)
Derived from the reference map by orthology, which does not show that the pathway is active here.
Class: Metabolism > Carbohydrate metabolism

Glycolysis is the process of converting glucose into pyruvate and generating small amounts of ATP (energy) and NADH (reducing power). It is a central pathway that produces important precursor metabolites: six-carbon compounds of glucose-6P and fructose-6P and three-carbon compounds of glycerone-P, glyceraldehyde-3P, glycerate-3P, phosphoenolpyruvate, and pyruvate. Acetyl-CoA, another important precursor metabolite, is produced by oxidative decarboxylation of pyruvate. When the enzyme genes of this pathway are examined in completely sequenced genomes, the reaction steps of three-carbon compounds from glycerone-P to pyruvate form a conserved core module, which is found in almost all organisms and which sometimes contains operon structures in bacterial genomes. Gluconeogenesis is a synthesis pathway of glucose from noncarbohydrate precursors. It is essentially a reversal of glycolysis with minor variations of alternative paths.

## Glycolysis (Embden-Meyerhof pathway), glucose => pyruvate (module M00001, complete in this genome)
(1) alpha-D-Glucose => alpha-D-Glucose 6-phosphate. ATP + alpha-D-Glucose <=> ADP + alpha-D-Glucose 6-phosphate (R01786, EC 2.7.1.2). Catalysed by glucokinase: MFAL_21640. Alternatively: Polyphosphate + alpha-D-Glucose <=> Polyphosphate + alpha-D-Glucose 6-phosphate (R02189, EC 2.7.1.63). Catalysed by polyphosphate glucokinase: MFAL_04640.
(2) alpha-D-Glucose 6-phosphate <=> D-Fructose 6-phosphate (R13199, EC 5.3.1.9). Catalysed by glucose-6-phosphate isomerase: pgi (MFAL_36430).
(3) D-Fructose 6-phosphate => D-Fructose 1,6-bisphosphate. ATP + D-Fructose 6-phosphate <=> ADP + D-Fructose 1,6-bisphosphate (R00756, EC 2.7.1.11). Catalysed by 6-phosphofructokinase 1: MFAL_09740; 6-phosphofructokinase 2: pfkB (MFAL_19890).
(4) D-Fructose 1,6-bisphosphate <=> Glycerone phosphate + D-Glyceraldehyde 3-phosphate (R01068, EC 4.1.2.13). Catalysed by fructose-bisphosphate aldolase, class II: fbaA (MFAL_23400).
(5) Glycerone phosphate <=> D-Glyceraldehyde 3-phosphate. D-Glyceraldehyde 3-phosphate <=> Glycerone phosphate (R01015, EC 5.3.1.1). Catalysed by triosephosphate isomerase (TIM): tpiA (MFAL_06170).
(6) D-Glyceraldehyde 3-phosphate <=> 3-Phospho-D-glyceroyl phosphate. D-Glyceraldehyde 3-phosphate + Orthophosphate + NAD+ <=> 3-Phospho-D-glyceroyl phosphate + NADH + H+ (R01061, EC 1.2.1.12). Catalysed by glyceraldehyde 3-phosphate dehydrogenase (phosphorylating): MFAL_06150.
(7) 3-Phospho-D-glyceroyl phosphate <=> 3-Phospho-D-glycerate. ATP + 3-Phospho-D-glycerate <=> ADP + 3-Phospho-D-glyceroyl phosphate (R01512, EC 2.7.2.3). Catalysed by phosphoglycerate kinase: pgk (MFAL_06160).
(8) 3-Phospho-D-glycerate <=> 2-Phospho-D-glycerate. 2-Phospho-D-glycerate <=> 3-Phospho-D-glycerate (R01518, EC 5.4.2.11). Catalysed by 2,3-bisphosphoglycerate-dependent phosphoglycerate mutase: gpmA (MFAL_22450).
(9) 2-Phospho-D-glycerate <=> Phosphoenolpyruvate. 2-Phospho-D-glycerate <=> Phosphoenolpyruvate + H2O (R00658, EC 4.2.1.11). Catalysed by enolase 1/2/3: eno (MFAL_37350).
(10) Phosphoenolpyruvate => Pyruvate. ATP + Pyruvate <=> ADP + Phosphoenolpyruvate (R00200, EC 2.7.1.40). Catalysed by pyruvate kinase: pyk (MFAL_07260).

## Pyruvate oxidation, pyruvate => acetyl-CoA (module M00307, complete in this genome)
(1) Pyruvate + Thiamin diphosphate => 2-(alpha-Hydroxyethyl)thiamine diphosphate. Pyruvate + Thiamin diphosphate <=> 2-(alpha-Hydroxyethyl)thiamine diphosphate + CO2 (R00014, EC 1.2.4.1). Catalysed by pyruvate dehydrogenase E1 component: aceE (MFAL_13590).
(2) 2-(alpha-Hydroxyethyl)thiamine diphosphate + Enzyme N6-(lipoyl)lysine <=> [Dihydrolipoyllysine-residue acetyltransferase] S-acetyldihydrolipoyllysine + Thiamin diphosphate (R03270, EC 1.2.4.1). Catalysed by pyruvate dehydrogenase E1 component: aceE.
(3) [Dihydrolipoyllysine-residue acetyltransferase] S-acetyldihydrolipoyllysine <=> Acetyl-CoA + Enzyme N6-(dihydrolipoyl)lysine. Acetyl-CoA + Enzyme N6-(dihydrolipoyl)lysine <=> CoA + [Dihydrolipoyllysine-residue acetyltransferase] S-acetyldihydrolipoyllysine (R02569, EC 2.3.1.12). Catalysed by pyruvate dehydrogenase E2 component (dihydrolipoyllysine-residue acetyltransferase): MFAL_12910.
  Alternative to steps 1-3: Pyruvate => Acetyl-CoA. Pyruvate + CoA + NAD+ <=> Acetyl-CoA + CO2 + NADH + H+ (R00209, EC 1.2.1.104). Catalysed by pyruvate dehydrogenase E1 component: aceE; dihydrolipoyl dehydrogenase: lpdA_1 (MFAL_22700), lpdA_2 (MFAL_31720); pyruvate dehydrogenase E2 component (dihydrolipoyllysine-residue acetyltransferase): MFAL_12910. Alternatively: 2 Reduced ferredoxin + Acetyl-CoA + CO2 + 2 H+ <=> 2 Oxidized ferredoxin + Pyruvate + CoA (R01196, EC 1.2.7.11). Catalysed by 2-oxoglutarate/2-oxoacid ferredoxin oxidoreductase subunit alpha: MFAL_14990; 2-oxoglutarate/2-oxoacid ferredoxin oxidoreductase subunit beta: korB (MFAL_14980).
(4) Enzyme N6-(dihydrolipoyl)lysine <=> Enzyme N6-(lipoyl)lysine. Enzyme N6-(dihydrolipoyl)lysine + NAD+ <=> Enzyme N6-(lipoyl)lysine + NADH + H+ (R07618, EC 1.8.1.4). Catalysed by dihydrolipoyl dehydrogenase: lpdA_1, lpdA_2.

## Further reactions
  D-Fructose 1,6-bisphosphate => D-Fructose 6-phosphate. D-Fructose 1,6-bisphosphate + H2O <=> D-Fructose 6-phosphate + Orthophosphate (R00762, EC 3.1.3.11). Catalysed by fructose-1,6-bisphosphatase II: glpX (MFAL_37870).
  beta-D-Glucose => beta-D-Glucose 6-phosphate. ATP + beta-D-Glucose <=> ADP + beta-D-Glucose 6-phosphate (R01600, EC 2.7.1.2). Catalysed by glucokinase: MFAL_21640.
  alpha-D-Glucose 6-phosphate <=> beta-D-Glucose 6-phosphate (R02739, EC 5.3.1.9). Catalysed by glucose-6-phosphate isomerase: pgi.
  alpha-D-Glucose 6-phosphate <=> beta-D-Fructose 6-phosphate (R02740, EC 5.3.1.9). Catalysed by glucose-6-phosphate isomerase: pgi.
  Pyruvate <=> Phosphoenolpyruvate. ATP + Pyruvate + H2O <=> AMP + Phosphoenolpyruvate + Orthophosphate (R00199, EC 2.7.9.2). Catalysed by pyruvate, water dikinase: MFAL_19880.
  (S)-Lactate <=> Pyruvate. (S)-Lactate + NAD+ <=> Pyruvate + NADH + H+ (R00703, EC 1.1.1.27). Catalysed by L-lactate dehydrogenase: ldh (MFAL_25350).
  Ethanol <=> Acetaldehyde. Ethanol + NADP+ <=> Acetaldehyde + NADPH + H+ (R00746, EC 1.1.1.2). Catalysed by alcohol dehydrogenase (NADP+): adhC2 (MFAL_16040).
  Ethanol <=> Acetaldehyde. Ethanol + NAD+ <=> Acetaldehyde + NADH + H+ (R00754, EC 1.1.1.1). Catalysed by alcohol dehydrogenase: MFAL_30290; S-(hydroxymethyl)glutathione dehydrogenase / alcohol dehydrogenase: MFAL_34210; alcohol dehydrogenase, propanol-preferring: adhA (MFAL_08460), MFAL_20440.

## Modules complete in this genome
  Glycolysis, core module involving three-carbon compounds (M00002)
  Gluconeogenesis, oxaloacetate => fructose-6P (M00003)
  Glycolysis (Embden-Meyerhof pathway), glucose => pyruvate (M00001)
  Pyruvate oxidation, pyruvate => acetyl-CoA (M00307)
